AGORA2 Pseudomonas monteilii USDA ARS USMARC 56711: Respiration
Organism: Pseudomonas monteilii USDA ARS USMARC 56711
19 reactions and 7 genes.
Reactions are grouped by the subsystem they have in other AGORA2 strains.

- ADP [cytoplasm] + 4 H+ [periplasm] + phosphate [cytoplasm] => ATP [cytoplasm] + H2O [cytoplasm] + 3 H+ [cytoplasm]. ATP synthase (four protons for one ATP), periplasmatic, no gene assigned.
- 2 H+ [cytoplasm] + 0.5 O2 [cytoplasm] + Ubiquinol-8 [cytoplasm] => H2O [cytoplasm] + 2 H+ [periplasm] + Ubiquinone-8 [cytoplasm]. cytochrome oxidase bd (ubiquinol-8: 2 protons), periplasmatic, no gene assigned.
- Reduced FMN + Isethionic acid + O2 => FMN + glycolaldehyde + H2O + H+ + Sulfite in the cytoplasm. FMNH2-dependent monooxygenase (EC 1.14.14.5), encoded by Pseudomonas_monteilii_USDA_ARS_USMARC_56711__.RAST.CDS.185.
- Reduced FMN + methanesulfonate + O2 => formaldehyde + FMN + H2O + H+ + Sulfite in the cytoplasm. FMNH2-dependent monooxygenase (methanesulfonate) (EC 1.14.14.34, 1.14.14.5, 1.14.14.), encoded by Pseudomonas_monteilii_USDA_ARS_USMARC_56711__.RAST.CDS.185.
- ethanesulfonate + Reduced FMN + O2 => Acetaldehyde + FMN + H2O + H+ + Sulfite in the cytoplasm. FMNH2-dependent monooxygenase (ethanesulfonate), encoded by Pseudomonas_monteilii_USDA_ARS_USMARC_56711__.RAST.CDS.185.
- butanesulfonate + Reduced FMN + O2 => Butanal + FMN + H2O + H+ + Sulfite in the cytoplasm. FMNH2-dependent monooxygenase (butanesulfonate) (EC 1.14.14.5), encoded by Pseudomonas_monteilii_USDA_ARS_USMARC_56711__.RAST.CDS.185.
- Reduced FMN + hexanesulfonate + O2 => FMN + H2O + H+ + hexanal + Sulfite in the cytoplasm. FMN-dependent monooxygenase (hexanesulfonate), encoded by Pseudomonas_monteilii_USDA_ARS_USMARC_56711__.RAST.CDS.185.
- Reduced FMN + O2 + sulfoacetate => FMN + glyoxylate + H2O + H+ + Sulfite in the cytoplasm. FMNH2-dependent monooxygenase (sulfoacetate), encoded by Pseudomonas_monteilii_USDA_ARS_USMARC_56711__.RAST.CDS.185.
- Reduced ferredoxin + NADP+ <=> Oxidized ferredoxin + H+ + NADPH in the cytoplasm. ferredoxin oxidoreductase (EC 1.18.1.2), encoded by Pseudomonas_monteilii_USDA_ARS_USMARC_56711__.RAST.CDS.1046 or Pseudomonas_monteilii_USDA_ARS_USMARC_56711__.RAST.CDS.665.
- Hydrogen [cytoplasm] + 2 H+ [cytoplasm] + Ubiquinone-8 [cytoplasm] => 2 H+ [periplasm] + Ubiquinol-8 [cytoplasm]. hydrogenase (ubiquinone-8: 2 protons), periplasmatic, no gene assigned.
- H+ + NADH + Ubiquinone-8 => NAD+ + Ubiquinol-8 in the cytoplasm. NADH dehydrogenase (ubiquinone-8 ) (EC 1.6.5.3), encoded by Pseudomonas_monteilii_USDA_ARS_USMARC_56711__.RAST.CDS.3557.
- 4.5 H+ [cytoplasm] + NADH [cytoplasm] + Ubiquinone-8 [cytoplasm] => 3.5 H+ [periplasm] + NAD+ [cytoplasm] + Ubiquinol-8 [cytoplasm]. NADH dehydrogenase (ubiquinone-8 & 3.5 protons), periplasmatic, no gene assigned.
- 2-Demethylmenaquinone 8 + H+ + NADH => 2-Demethylmenaquinol 8 + NAD+ in the cytoplasm. NADH dehydrogenase (demethylmenaquinone-8 & 0 protons) (EC 1.6.5.3), encoded by Pseudomonas_monteilii_USDA_ARS_USMARC_56711__.RAST.CDS.3557.
- 2 H+ [cytoplasm] + Nitrate [cytoplasm] + Ubiquinol-8 [cytoplasm] => H2O [cytoplasm] + 2 H+ [periplasm] + Nitrite [cytoplasm] + Ubiquinone-8 [cytoplasm]. Nitrate reductase (Ubiquinol-8), periplasmatic, no gene assigned.
- 5 H+ + 3 NADH + Nitrite => 2 H2O + 3 NAD+ + Ammonium in the cytoplasm. nitrite Reductase (NADH) (EC 1.7.1.15), encoded by Pseudomonas_monteilii_USDA_ARS_USMARC_56711__.RAST.CDS.3539 and Pseudomonas_monteilii_USDA_ARS_USMARC_56711__.RAST.CDS.3540 and Pseudomonas_monteilii_USDA_ARS_USMARC_56711__.RAST.CDS.3538.
- 5 H+ + 3 NADPH + Nitrite => 2 H2O + 3 NADP+ + Ammonium in the cytoplasm. Nitrite reductase (NADP) (EC 1.7.1.4), encoded by Pseudomonas_monteilii_USDA_ARS_USMARC_56711__.RAST.CDS.3539 or Pseudomonas_monteilii_USDA_ARS_USMARC_56711__.RAST.CDS.3538.
- 2 H+ [cytoplasm] + Menaquinol 8 [cytoplasm] + 0.5 O2 [cytoplasm] => H2O [cytoplasm] + 2 H+ [periplasm] + Menaquinone 8 [cytoplasm]. cytochrome oxidase bd (menaquinol-8: 2 protons), periplasmatic, no gene assigned.
- H+ + Menaquinone 8 + NADH => Menaquinol 8 + NAD+ in the cytoplasm. NADH dehydrogenase (menaquinone-8 & 0 protons) (EC 1.6.5.3), encoded by Pseudomonas_monteilii_USDA_ARS_USMARC_56711__.RAST.CDS.3557.
- 2 H+ [cytoplasm] + Menaquinol 8 [cytoplasm] + Nitrate [cytoplasm] => H2O [cytoplasm] + 2 H+ [periplasm] + Menaquinone 8 [cytoplasm] + Nitrite [cytoplasm]. Nitrate reductase (Menaquinol-8), periplasmatic, no gene assigned.

Genes: Pseudomonas_monteilii_USDA_ARS_USMARC_56711__.RAST.CDS.185, Pseudomonas_monteilii_USDA_ARS_USMARC_56711__.RAST.CDS.1046, Pseudomonas_monteilii_USDA_ARS_USMARC_56711__.RAST.CDS.665, Pseudomonas_monteilii_USDA_ARS_USMARC_56711__.RAST.CDS.3557, Pseudomonas_monteilii_USDA_ARS_USMARC_56711__.RAST.CDS.3539, Pseudomonas_monteilii_USDA_ARS_USMARC_56711__.RAST.CDS.3540, Pseudomonas_monteilii_USDA_ARS_USMARC_56711__.RAST.CDS.3538